EMBL GEMs Mycoplasma imitans ATCC 51306: Arginine and proline metabolism
Organism: Mycoplasma imitans ATCC 51306
4 reactions and 2 genes.
The model file names no subsystems; reactions are grouped by the subsystem or pathway that their identifiers have in BiGG, VMH, KEGG or MetaCyc, so a group may be only a fragment of its pathway.

1. Putrescine Transaminase, EC 2.6.1.82
   2-Oxoglutarate + Putrescine -> 4-Aminobutanal + L-Glutamate  (cytosol)

2. Aminobutyraldehyde dehydrogenase, EC 1.2.1.3
   4-Aminobutanal + H2O + NAD+ -> 4-Aminobutanoate + 2 H+ + NADH  (cytosol)
   Genes: WP_036459649.1

3. 4-aminobutyrate transaminase, EC 2.6.1.19
   4-Aminobutanoate + 2-Oxoglutarate -> L-Glutamate + Succinic semialdehyde  (cytosol)

4. Succinate-semialdehyde dehydrogenase (NADP), EC 1.2.1.79
   H2O + NADP+ + Succinic semialdehyde -> 2 H+ + NADPH + Succinate  (cytosol)
   Genes: WP_027122373.1

Genes: WP_036459649.1, WP_027122373.1